augustus_masked-scaffold25220-abinit-gene-0.0 targets (part 2 of 5)
Castanea mollissima, PlantRegMap

Genes with the motif in their promoter, continued:
augustus_masked-scaffold11778-abinit-gene-0.1 augustus_masked-scaffold11839-abinit-gene-0.0 augustus_masked-scaffold11891-abinit-gene-0.0 augustus_masked-scaffold11975-abinit-gene-0.0 augustus_masked-scaffold11988-abinit-gene-0.2 augustus_masked-scaffold12198-abinit-gene-0.0 augustus_masked-scaffold12203-abinit-gene-0.2 augustus_masked-scaffold12258-abinit-gene-0.2 augustus_masked-scaffold12328-abinit-gene-0.0 augustus_masked-scaffold12592-abinit-gene-0.0 augustus_masked-scaffold12659-abinit-gene-0.0 augustus_masked-scaffold12722-abinit-gene-0.2 augustus_masked-scaffold12802-abinit-gene-0.2 augustus_masked-scaffold12848-abinit-gene-0.1 augustus_masked-scaffold13002-abinit-gene-0.0 augustus_masked-scaffold13160-abinit-gene-0.0 augustus_masked-scaffold13200-abinit-gene-0.0 augustus_masked-scaffold13287-abinit-gene-0.1 augustus_masked-scaffold13422-abinit-gene-0.0 augustus_masked-scaffold13573-abinit-gene-0.0 augustus_masked-scaffold13654-abinit-gene-0.0 augustus_masked-scaffold13692-abinit-gene-0.2 augustus_masked-scaffold13842-abinit-gene-0.0 augustus_masked-scaffold13889-abinit-gene-0.2 augustus_masked-scaffold13973-abinit-gene-0.0
augustus_masked-scaffold14017-abinit-gene-0.1 augustus_masked-scaffold14169-abinit-gene-0.1 augustus_masked-scaffold14194-abinit-gene-0.0 augustus_masked-scaffold14222-abinit-gene-0.0 augustus_masked-scaffold14621-abinit-gene-0.2 augustus_masked-scaffold14649-abinit-gene-0.0 augustus_masked-scaffold14703-abinit-gene-0.2 augustus_masked-scaffold14712-abinit-gene-0.0 augustus_masked-scaffold14910-abinit-gene-0.1 augustus_masked-scaffold14986-abinit-gene-0.0 augustus_masked-scaffold15102-abinit-gene-0.0 augustus_masked-scaffold15257-abinit-gene-0.1 augustus_masked-scaffold15321-abinit-gene-0.0 augustus_masked-scaffold15514-abinit-gene-0.0 augustus_masked-scaffold15656-abinit-gene-0.0 augustus_masked-scaffold15757-abinit-gene-0.1 augustus_masked-scaffold15929-abinit-gene-0.0 augustus_masked-scaffold16070-abinit-gene-0.0 augustus_masked-scaffold16163-abinit-gene-0.0 augustus_masked-scaffold16195-abinit-gene-0.1 augustus_masked-scaffold16217-abinit-gene-0.3 augustus_masked-scaffold16363-abinit-gene-0.0 augustus_masked-scaffold16588-abinit-gene-0.0 augustus_masked-scaffold16702-abinit-gene-0.1 augustus_masked-scaffold16768-abinit-gene-0.1
augustus_masked-scaffold17225-abinit-gene-0.0 augustus_masked-scaffold17301-abinit-gene-0.1 augustus_masked-scaffold17347-abinit-gene-0.1 augustus_masked-scaffold17484-abinit-gene-0.0 augustus_masked-scaffold17560-abinit-gene-0.0 augustus_masked-scaffold17911-abinit-gene-0.1 augustus_masked-scaffold17974-abinit-gene-0.0 augustus_masked-scaffold18224-abinit-gene-0.1 augustus_masked-scaffold18289-abinit-gene-0.0 augustus_masked-scaffold19076-abinit-gene-0.0 augustus_masked-scaffold19228-abinit-gene-0.0 augustus_masked-scaffold19405-abinit-gene-0.1 augustus_masked-scaffold19502-abinit-gene-0.0 augustus_masked-scaffold19589-abinit-gene-0.0 augustus_masked-scaffold19615-abinit-gene-0.1 augustus_masked-scaffold19636-abinit-gene-0.0 augustus_masked-scaffold19748-abinit-gene-0.0 augustus_masked-scaffold20124-abinit-gene-0.2 augustus_masked-scaffold20233-abinit-gene-0.0 augustus_masked-scaffold20278-abinit-gene-0.1 augustus_masked-scaffold20308-abinit-gene-0.0 augustus_masked-scaffold20810-abinit-gene-0.0 augustus_masked-scaffold20855-abinit-gene-0.0 augustus_masked-scaffold20967-abinit-gene-0.1 augustus_masked-scaffold21311-abinit-gene-0.0
augustus_masked-scaffold21325-abinit-gene-0.0 augustus_masked-scaffold21587-abinit-gene-0.0 augustus_masked-scaffold21752-abinit-gene-0.0 augustus_masked-scaffold21998-abinit-gene-0.0 augustus_masked-scaffold22193-abinit-gene-0.1 augustus_masked-scaffold22394-abinit-gene-0.0 augustus_masked-scaffold22434-abinit-gene-0.0 augustus_masked-scaffold22526-abinit-gene-0.1 augustus_masked-scaffold22639-abinit-gene-0.0 augustus_masked-scaffold22845-abinit-gene-0.0 augustus_masked-scaffold22910-abinit-gene-0.0 augustus_masked-scaffold23033-abinit-gene-0.0 augustus_masked-scaffold23466-abinit-gene-0.0 augustus_masked-scaffold23485-abinit-gene-0.1 augustus_masked-scaffold23784-abinit-gene-0.0 augustus_masked-scaffold23892-abinit-gene-0.1 augustus_masked-scaffold23956-abinit-gene-0.0 augustus_masked-scaffold24624-abinit-gene-0.0 augustus_masked-scaffold24662-abinit-gene-0.0 augustus_masked-scaffold24702-abinit-gene-0.0 augustus_masked-scaffold24985-abinit-gene-0.0 augustus_masked-scaffold25103-abinit-gene-0.1 augustus_masked-scaffold25183-abinit-gene-0.0 augustus_masked-scaffold25224-abinit-gene-0.0 augustus_masked-scaffold25777-abinit-gene-0.0
augustus_masked-scaffold26023-abinit-gene-0.0 augustus_masked-scaffold26455-abinit-gene-0.1 augustus_masked-scaffold26478-abinit-gene-0.2 augustus_masked-scaffold26934-abinit-gene-0.0 augustus_masked-scaffold27167-abinit-gene-0.0 augustus_masked-scaffold27281-abinit-gene-0.0 augustus_masked-scaffold28434-abinit-gene-0.0 augustus_masked-scaffold28545-abinit-gene-0.1 augustus_masked-scaffold28698-abinit-gene-0.1 augustus_masked-scaffold29093-abinit-gene-0.0 augustus_masked-scaffold29489-abinit-gene-0.0 augustus_masked-scaffold29567-abinit-gene-0.0 augustus_masked-scaffold30351-abinit-gene-0.0 augustus_masked-scaffold31025-abinit-gene-0.0 augustus_masked-scaffold31275-abinit-gene-0.0 augustus_masked-scaffold31694-abinit-gene-0.1 augustus_masked-scaffold32267-abinit-gene-0.1 augustus_masked-scaffold32602-abinit-gene-0.1 augustus_masked-scaffold33156-abinit-gene-0.1 augustus_masked-scaffold33564-abinit-gene-0.0 augustus_masked-scaffold34683-abinit-gene-0.0 augustus_masked-scaffold34747-abinit-gene-0.1 augustus_masked-scaffold35028-abinit-gene-0.1 augustus_masked-scaffold35187-abinit-gene-0.1 augustus_masked-scaffold35392-abinit-gene-0.0
augustus_masked-scaffold35562-abinit-gene-0.1 augustus_masked-scaffold35835-abinit-gene-0.1 augustus_masked-scaffold36036-abinit-gene-0.0 augustus_masked-scaffold37616-abinit-gene-0.1 augustus_masked-scaffold38177-abinit-gene-0.0 augustus_masked-scaffold38250-abinit-gene-0.1 augustus_masked-scaffold38288-abinit-gene-0.0 augustus_masked-scaffold38449-abinit-gene-0.0 augustus_masked-scaffold38799-abinit-gene-0.0 augustus_masked-scaffold39624-abinit-gene-0.0 augustus_masked-scaffold39834-abinit-gene-0.1 augustus_masked-scaffold40359-abinit-gene-0.0 augustus_masked-scaffold40360-abinit-gene-0.1 augustus_masked-scaffold40588-abinit-gene-0.0 augustus_masked-scaffold40753-abinit-gene-0.0 augustus_masked-scaffold41024-abinit-gene-0.1 augustus_masked-scaffold41151-abinit-gene-0.0 augustus_masked-scaffold41211-abinit-gene-0.0 g10008 g10009 g10019 g1003 g10044 g10110 g10177
g10193 g10239 g10245 g10274 g10288 g10300 g10326 g10372 g10375 g1050 g10506 g10532 g10541 g10594 g10616 g10620 g10642 g10688 g10730 g10752 g10777 g10835 g10878 g10893 g10908
g10916 g10935 g10941 g10961 g1097 g10986 g10987 g11053 g11057 g11084 g11116 g11167 g11179 g11195 g11207 g11211 g11244 g11249 g11254 g11256 g11262 g11266 g11282 g11286 g1129
g11291 g11297 g11331 g1136 g11388 g11444 g11462 g11470 g11482 g11493 g1152 g11572 g11585 g11598 g1163 g11672 g11708 g11710 g11712 g11717 g11749 g11830 g11834 g11850 g11860
g11911 g11927 g11928 g11930 g12027 g12034 g12045 g12049 g12061 g12095 g12110 g12111 g12114 g12137 g12142 g1221 g12289 g12302 g12310 g12314 g12358 g12366 g12388 g12408 g12412
g12529 g12579 g12605 g12609 g12622 g1268 g12732 g12745 g12880 g12904 g12915 g12916 g12933 g12943 g13005 g13037 g1305 g1312 g13136 g13144 g13255 g13268 g13283 g13284 g1329
g13319 g13325 g13329 g13338 g13369 g13379 g13389 g13400 g13414 g13423 g13465 g13507 g13538 g13554 g13569 g13570 g13575 g13598 g13607 g13609 g13629 g13630 g13689 g1370 g13712
g13718 g13727 g13728 g1378 g13807 g13838 g1384 g13845 g139 g13911 g13927 g13944 g13958 g13993 g14038 g14058 g14065 g14070 g14080 g1413 g14162 g14189 g14207 g14267 g14273
g14338 g14349 g14398 g14399 g14447 g14518 g1452 g14521 g14526 g14527 g1453 g14567 g1462 g1463 g14647 g1467 g1471 g14711 g14739 g14771 g14772 g14783 g14784 g14799 g14813
g1485 g14854 g14872 g14905 g14912 g14922 g14931 g14975 g14977 g14979 g14981 g14984 g14995 g1500 g15002 g15055 g15089 g15091 g1510 g15113 g15118 g15120 g15127 g15132 g15208
g15210 g15218 g15278 g15291 g15356 g15387 g15408 g15412 g15441 g15480 g15481 g15483 g15498 g15505 g15525 g1555 g15551 g15578 g15589 g1561 g15628 g15715 g15724 g15761 g15798
g15840 g15853 g15885 g15905 g15931 g15967 g15994 g16009 g16011 g16039 g1609 g16122 g16127 g16128 g16152 g16154 g16176 g16226 g16281 g1630 g16308 g16349 g16354 g1637 g16381
g16388 g16428 g1647 g16475 g165 g16514 g16518 g16522 g16573 g1663 g1666 g16698 g16731 g1676 g16760 g16761 g16773 g16775 g16804 g16826 g16843 g16866 g16892 g16896 g16908
g16922 g16978 g17002 g17004 g17008 g1701 g17055 g17100 g17102 g17119 g17130 g17136 g17137 g17140 g17161 g1720 g17213 g17220 g17222 g17234 g17248 g17252 g17366 g1737 g17516
g17535 g17546 g17565 g17603 g17607 g17623 g17625 g17628 g17630 g17650 g17710 g1773 g17779 g17831 g17834 g17836 g17847 g17858 g17871 g17872 g17890 g17902 g17913 g17915 g17931
g18002 g1801 g18026 g18029 g1803 g18031 g18046 g1806 g18099 g18114 g18124 g18131 g18135 g18154 g18176 g18193 g1821 g18251 g18263 g18283 g18316 g18332 g18359 g18365 g18430
g18432 g18518 g18546 g18590 g18652 g1866 g18674 g18678 g18683 g18687 g18697 g1873 g18765 g18783 g18786 g18799 g18868 g18886 g18910 g18912 g18932 g18934 g18936 g18941 g18989
g19017 g19018 g19043 g19095 g19117 g19220 g1929 g19315 g19325 g19360 g19365 g1937 g19373 g19392 g19394 g1942 g19427 g1943 g19442 g19499 g19513 g19557 g19563 g19573 g19583
g19662 g19681 g19687 g19748 g19760 g19795 g19850 g19892 g19912 g19926 g19937 g19946 g19948 g19956 g19965 g19974 g19981 g19994 g2000 g20039 g20083 g20089 g20122 g20132 g20167
g20191 g20213 g20265 g20288 g20296 g20305 g20324 g2039 g20442 g20464 g20468 g20479 g20493 g20523 g2053 g20553 g2056 g20561 g20596 g20615 g20623 g20669 g20676 g2068 g20680
g20703 g20723 g20731 g20821 g20851 g20861 g20884 g20895 g20920 g20934 g20940 g20948 g20970 g21013 g21028 g21070 g21078 g21086 g21133 g21140 g2115 g21202 g21207 g2122 g21297
g2130 g21327 g21338 g21339 g21396 g21397 g21398 g21408 g21430 g21464 g21538 g21549 g21550 g21570 g21589 g21625 g21635 g21692 g21695 g2170 g21707 g21750 g21773 g2183 g21830
g21852 g21856 g21863 g21900 g21966 g22013 g22020 g22024 g22046 g2208 g22100 g2212 g22136 g22137 g22138 g2214 g22149 g22176 g22194 g22232 g2225 g22251 g22268 g22276 g22287
g22294 g22300 g22341 g22343 g22353 g22357 g22386 g22398 g2241 g22430 g22451 g22482 g22501 g22510 g22514 g22517 g22531 g22541 g2257 g22695 g2270 g22707 g22715 g22719 g22720
g22805 g22840 g22879 g22888 g22889 g22897 g22905 g22939 g22943 g22960 g22983 g23002 g23016 g23017 g23042 g23056 g23059 g23067 g23069 g23070 g23073 g23092 g23101 g23104 g2316
g23161 g23162 g23194 g2322 g23225 g23285 g23289 g2329 g23376 g2340 g23417 g23470 g23490 g23498 g23514 g23550 g23564 g23566 g23585 g2359 g23617 g23670 g23683 g23741 g23755
g23762 g23768 g23826 g23872 g23879 g23900 g23904 g23912 g23916 g23964 g2400 g24023 g24035 g24044 g24050 g24093 g24105 g24131 g24143 g24145 g24152 g24208 g24222 g24226 g24242
g24278 g24283 g24287 g24302 g24329 g24373 g2438 g24420 g24452 g24454 g24455 g24473 g24490 g24495 g24508 g24617 g24626 g24636 g24651 g24656 g24657 g24669 g24671 g24678 g24701
g24732 g24744 g24747 g24771 g24821 g24826 g24828 g24835 g24876 g2491 g24958 g24983 g24989 g25024 g2507 g25076 g25083 g25099 g25134 g25170 g25172 g2519 g25224 g25227 g25230
g25238 g25289 g25374 g25404 g25429 g25536 g25542 g25544 g25546 g25608 g25659 g25694 g2572 g25739 g2575 g25751 g25834 g25868 g25882 g25883 g25913 g25928 g25939 g25986 g26032
g2612 g26159 g26168 g26243 g26292 g26338 g26361 g26368 g26382 g26412 g2642 g26433 g26495 g26511 g26540 g26557 g26558 g26593 g26643 g26665 g26694 g2670 g26709 g26726 g2677
g26772 g26830 g26905 g26913 g26950 g27017 g27025 g27066 g27100 g27116 g27117 g27178 g27183 g27201 g27207 g27239 g2726 g27271 g27298 g27306 g2733 g27346 g27348 g27368 g27369
g27388 g27389 g2744 g27467 g27476 g27486 g27494 g27504 g27505 g27506 g27521 g27536 g27544 g27546 g27573 g27638 g27680 g27686 g27724 g27742 g27762 g27791 g27797 g27867 g27868
g27869 g27900 g27913 g27933 g27934 g27943 g27963 g27965 g27992 g28001 g28004 g28026 g28070 g28102 g28104 g28114 g28116 g28120 g28155 g28176 g28189 g28208 g2823 g28256 g28258
g2826 g28272 g28317 g28352 g28356 g28358 g28359 g28387 g28399 g28400 g28409 g28435 g28436 g28485 g28491 g28501 g28517 g28532 g28597 g28665 g28695 g28719 g2874 g28761 g28765
g28795 g28803 g28834 g28855 g28868 g2894 g2895 g2896 g29020 g29027 g2904 g29061 g29083 g2910 g29105 g29121 g29135 g29155 g29179 g29193 g29235 g29252 g29263 g29315 g29331
g29372 g29381 g29424 g2943 g29437 g29463 g29601 g29616 g29664 g29679 g29685 g29693 g29722 g29725 g29731 g29732 g29830 g29832 g29910 g29949 g29964 g29971 g30007 g30020 g30039
g30060 g30064 g3007 g30070 g30146 g30157 g30171 g30223 g30247 g30261 g30264 g3027 g30279 g3028 g30289 g30344 g30372 g30386 g30387 g30465 g30467 g30474 g30483 g30511 g30519
g30529 g30531 g30577 g30580 g3060 g30632 g30640 g30657 g30708 g30731 g30766 g3080 g30858 g30859 g30877 g30909 g30924 g3095 g30953 g30973 g3099 g30993 g30994 g30996 g31015
g31063 g31098 g31116 g31182 g31203 g31208 g31210 g31227 g31286 g3139 g31435 g3144 g31459 g31537 g31584 g3159 g31628 g31643 g31675 g317 g31719 g31721 g31722 g31744 g31748
g31756 g31760 g31769 g3178 g31783 g318 g31801 g31847 g31854 g31861 g31881 g31906 g31945 g3199 g32008 g32011 g32017 g32033 g32101 g3211 g32145 g32199 g32261 g32268 g32275
g32287 g32293 g32373 g32396 g32413 g3245 g3246 g32479 g32487 g32513 g32518 g32546 g32555 g32569 g32584 g32586 g32598 g326 g32668 g32694 g32707 g32714 g32734 g3274 g3275
g32814 g32833 g32881 g32920 g32928 g32953 g33026 g33084 g33163 g33171 g33192 g33196 g33223 g33248 g33260 g33304 g3333 g33365 g33450 g33516 g33523 g33538 g33565 g33582 g33593
g33614 g33617 g33638 g33640 g3366 g33686 g33689 g33715 g33756 g33757 g33788 g33795 g33796 g33805 g33809 g3382 g33891 g33906 g33928 g33935 g33991 g34000 g34017 g34063 g34070
g34102 g34151 g34152 g3416 g34210 g34223 g34304 g34305 g34342 g34372 g34399 g34405 g34438 g34469 g34501 g34504 g34506 g34516 g34526 g34539 g34575 g34620 g34635 g3464 g34663
g34705 g3475 g34758 g34785 g34806 g34834 g34836 g34837 g34873 g34879 g34906 g34923 g34932 g34949 g34960 g34985 g35004 g35023 g35025 g35045 g35060 g35073 g35079 g35112 g35155
g35158 g35159 g35171 g35175 g35176 g35223 g35325 g35347 g3536 g35403 g35421 g35515 g35518 g35528 g35529 g3555 g35619 g35624 g35641 g35659 g35661 g3568 g3574 g35761 g35782
g35846 g3588 g35905 g35912 g35956 g35982 g3602 g36063 g36077 g36108 g36154 g36181 g36191 g3623 g36254 g3627 g36272 g36274 g3629 g36291 g36295 g36296 g36319 g36321 g36331
g36404 g36412 g36429 g36455 g36473 g36486 g36521 g36544 g36551 g36553 g366 g36622 g36624 g36625 g36685 g36710 g36712 g36742 g36752 g36755 g36783 g36788 g36826 g36841 g3686
g36863 g36921 g36922 g3694 g36944 g36946 g36958 g36963 g36982 g37060 g37064 g3708 g37084 g37103 g37104 g37115 g37126 g37133 g37134 g37156 g37157 g37167 g37176 g37243 g37247
g37275 g37277 g37324 g37348 g37381 g37393 g37397 g37458 g37466 g37475 g37519 g37534 g37552 g37592 g37595 g37610 g37622 g37677 g37685 g37689 g37696 g3770 g37720 g37730 g37731
g37749 g3777 g3779 g37817 g37826 g37859 g37860 g37874 g37908 g37919 g37989 g38002 g3804 g38078 g38094 g38135 g38153 g38180 g38192 g38239 g38280 g38343 g38365 g38366 g38377
g38448 g38506 g38525 g38531 g38546 g38547 g38579 g38585 g38641 g38644 g38666 g38670 g38698 g38711 g38757 g38764 g38836 g38862 g38865 g38877 g38880 g38903 g3891 g38910 g38937
g39023 g39036 g39078 g39094 g39102 g39132 g39137 g39185 g39205 g39218 g39221 g39234 g39251 g39271 g39277 g3928 g39294 g39304 g39360 g39372 g39385 g3940 g39401 g39419 g39426
g39457 g3946 g39471 g39496 g39507 g39552 g39575 g39585 g39601 g39608 g39629 g39719 g39788 g39820 g39821 g39841 g39857 g39858 g39873 g39981 g4001 g40019 g40027 g40085 g40093
g40108 g40118 g40136 g40203 g40242 g40247 g40289 g4029 g40313 g40388 g40389 g40390 g40425 g40432 g4044 g40500 g40524 g40578 g4063 g40651 g4066 g40668 g40706 g40762 g40788
g40802 g40844 g40908 g40909 g40929 g40952 g40986 g4100 g41000 g41019 g41027 g41029 g4103 g4108 g41168 g41176 g41186 g41223 g4124 g4127 g4129 g41314 g41363 g41378 g41379
g41501 g41502 g4151 g41621 g41629 g41636 g41653 g41685 g41721 g41722 g41735 g41756 g41757 g41793 g41807 g41823 g41841 g41844 g41851 g41856 g41866 g41891 g41892 g4191 g41930
g41993 g42013 g4205 g42052 g42055 g42146 g42205 g42226 g42241 g42274 g42275 g42276 g42290 g42296 g42298 g42335 g42357 g42365 g42440 g42460 g42481 g42485 g42501 g42505 g42513
g42531 g42551 g42552 g42567 g4262 g42660 g42701 g42758 g42783 g42805 g42836 g42848 g42869 g42876 g42880 g42881 g42926 g42958 g42976 g43039 g4304 g43087 g4309 g43116 g43118
g43154 g43193 g43245 g43264 g43270 g43274 g43317 g43326 g43360 g43370 g43376 g4341 g43414 g43439 g43480 g43529 g4357 g43622 g43630 g43648 g4368 g43716 g43742 g43803 g43836
g43878 g4390 g4391 g43913 g4394 g43964 g43983 g4399 g44052 g44055 g44074 g44204 g44274 g4430 g4431 g44340 g44365 g44371 g44434 g44530 g44560 g44574 g44639 g44674 g44680
g44706 g44707 g44722 g44752 g44783 g44796 g4480 g44847 g4486 g44912 g44951 g44968 g45001 g45119 g45159 g45160 g45189 g4520 g45233 g4526 g45310 g45319 g45332 g4535 g45361
g45363 g45372 g454 g4544 g45475 g45485 g45489 g45490 g45495 g4550 g45525 g45537 g45577 g45592 g45631 g45641 g45662 g45709 g45713 g45724 g45742 g45783 g45784 g45796 g45804
g45845 g45847 g45850 g4588 g45880 g459 g45916 g45975 g45991 g46029 g46054 g46079 g46153 g46162 g46166 g46167 g46231 g46262 g46274 g46277 g46423 g4644 g46576 g46579 g46583
g46585 g46590 g46617 g46678 g46688 g46735 g46748 g46761 g46768 g46769 g46773 g46825 g46838 g46847 g46861 g46975 g46982 g47020 g47047 g47059 g47084 g47127 g47140 g47152 g47169
g47177 g47181 g47195 g47205 g47206 g47262 g47282 g47309 g47334 g47346 g47353 g47411 g47444 g47474 g47496 g47523 g47532 g47537 g47541 g47585 g47595 g47611 g47711 g47735 g47800
g47831 g47847 g4787 g47889 g47935 g47964 g47972 g47973 g47980 g48018 g4802 g48025 g48045 g48073 g48077 g48092 g48155 g48160 g48163 g48173 g48174 g48185 g48206 g48209 g4821
g48212 g48250 g48287 g48301 g48324 g48332 g48335 g48381 g48403 g48404 g48415 g48434 g48476 g48521 g48522 g48531 g48543 g48582 g48619 g48637 g48648 g4869 g48730 g48741 g48771
g48835 g48859 g48908 g48966 g48980 g48999 g49017 g49048 g49055 g49074 g49077 g49086 g49093 g49114 g4912 g49154 g49158 g49207 g49211 g49298 g49299 g49300 g4931 g49348 g49379
g49466 g49487 g49489 g49505 g49506 g49542 g49543 g49608 g49646 g49667 g49673 g49699 g49723 g49729 g49748 g49761 g49768 g49784 g49813 g49821 g49833 g49834 g4984 g49845 g49876
g49893 g49894 g49900 g49930 g49937 g4994 g500 g50021 g50059 g50107 g50108 g50145 g50163 g50168 g50237 g50263 g50274 g5028 g50313 g50314 g50317 g50318 g5032 g50400 g50406
g50408 g50447 g50460 g50488 g50489 g50494 g50605 g50607 g50648 g50660 g50668 g50748 g50792 g50806 g50917 g5092 g50932 g51027 g51037 g5104 g51063 g51085 g51086 g51099 g51106
g51107 g51171 g51177 g51247 g51251 g51266 g51285 g51344 g51410 g51442 g51454 g51503 g51573 g51578 g51586 g51623 g51643 g51658 g51673 g51676 g51685 g51717 g51810 g51836 g51840
g51878 g51935 g51980 g52024 g52054 g52067 g52130 g52167 g5217 g52217 g52225 g52283 g52291 g52301 g52304 g5233 g52331 g52361 g52363 g5238 g52380 g52384 g52438 g52457 g52515
g52591 g52593 g52646 g52650 g52653 g52673 g52678 g52689 g5283 g5290 g52909 g52916 g52967 g52975 g52983 g52995 g53000 g53006 g53010 g53070 g53074 g53084 g53105 g53171 g53185
g53243 g53285 g53290 g5333 g53370 g53389 g53419 g53425 g53436 g53437 g53461 g53542 g53548 g5355 g53605 g53624 g53678 g5368 g53692 g5372 g53736 g53782 g53799 g53851 g53903
g53948 g53954 g53958 g53969 g53997 g54017 g54058 g54090 g5411 g54115 g54117 g5415 g54202 g54213 g54221 g54253 g54270 g54287 g5432 g54324 g54357 g54401 g54402 g54429 g54430
g54453 g54501 g54535 g54633 g54688 g54710 g54778 g54781 g54794 g54815 g54858 g54866 g5488 g54921 g54923 g54937 g5496 g54975 g55003 g5502 g55034 g55041 g55087 g55094 g55095
g55107 g55116 g55118 g55122 g55171 g55173 g55280 g55286 g55291 g55305 g55389 g55409 g55448 g55484 g5549 g55496 g55508 g55530 g55596 g55601 g55602 g55605 g55610 g55655 g55657
g55692 g55719 g55774 g55776 g55806 g55843 g55851 g55868 g55887 g55895 g55922 g55928 g55952 g5596 g56046 g56082 g56084 g56108 g56116 g56117 g5617 g56183 g56184 g56202 g56253
g56286 g5631 g56317 g5632 g56324 g56325 g56329 g5633 g56337 g56346 g56381 g5639 g56395 g56451 g56478 g56490 g565 g56515 g5652 g56571 g56575 g56607 g56609 g56619 g56626
g56692 g56730 g56781 g56784 g56800 g56813 g5682 g56866 g56896 g56912 g56913 g56915 g56916 g56934 g56938 g56966 g56976 g56980 g56995 g56997 g57015 g57020 g57077 g57097 g57111
g57113 g57126 g57184 g57197 g57198 g57199 g57200 g57201 g57216 g57227 g57234 g57235 g57238 g57284 g57308 g57309 g57351 g57368 g57415 g57424 g5752 g57539 g57541 g57564 g57598
g5761 g57618 g57631 g57669 g57708 g57723 g57774 g57788 g57789 g57808 g57869 g57907 g57914 g5792 g57925 g57981 g57996 g58008 g58028 g58054 g58059 g5807 g58151 g58174 g58205
g58227 g58229 g58271 g58285 g58342 g58367 g58392 g58475 g58490 g58507 g58524 g5860 g58614 g58652 g58665 g5869 g58725 g58733 g58750 g58777 g58803 g58826 g58894 g58970 g59007
g59042 g59044 g59059 g59089 g59103 g59125 g59142 g59149 g59166 g59184 g59200 g59236 g59279 g59298 g59331 g59344 g59393 g594 g59414 g5942 g5946 g59465 g59478 g59484 g59498
g59504 g59530 g59547 g59568 g59578 g59579 g59582 g59583 g5960 g59615 g5966 g59667 g59678 g59763 g59765 g59790 g59800 g59801 g59815 g5984 g59841 g59883 g59895 g59942 g60012
g60112 g6014 g60146 g6015 g60155 g60184 g60211 g60249 g6028 g60294 g60312 g60357 g60379 g60402 g60407 g60445 g60477 g60531 g60532 g60577 g60624 g60647 g60664 g60697 g60721
g60743 g60770 g60786 g60868 g60873 g6088 g60881 g60932 g60998 g61040 g61068 g61071 g61074 g61078 g6108 g6109 g61105 g61123 g61156 g61159 g61194 g61203 g61227 g61316 g61345
g6135 g61356 g61383 g61389 g61391 g6144 g61457 g61479 g61500 g6156 g61597 g61619 g61624 g61642 g61653 g61683 g61728 g61752 g61761 g61763 g61813 g61835 g61839 g61856 g61874
g6197 g61973 g61975 g61991 g62000 g62111 g62122 g6217 g62174 g62188 g62232 g62235 g62241 g62243 g62281 g62288 g62292 g62313 g62370 g6238 g62414 g62423 g62434 g62518 g62519
